Organism: Acetobacterium bakii. Proteins placed by automatic annotation (unreviewed entries).

Sub-pathway: dimethylallyl diphosphate from (2E)-4-hydroxy-3-methylbutenyl diphosphate
Step 1 of 1: 4-hydroxy-3-methylbut-2-enyl diphosphate reductase (EC 1.17.7.4). Genes: ispH (AKG39_02225, A0A0L6U447)
  isopentenyl diphosphate + 2 oxidized [2Fe-2S]-[ferredoxin] + H2O = (2E)-4-hydroxy-3-methylbut-2-enyl diphosphate + 2 reduced [2Fe-2S]-[ferredoxin] + 2 H(+) [RHEA:24488]
  dimethylallyl diphosphate + 2 oxidized [2Fe-2S]-[ferredoxin] + H2O = (2E)-4-hydroxy-3-methylbut-2-enyl diphosphate + 2 reduced [2Fe-2S]-[ferredoxin] + 2 H(+) [RHEA:24825]

Pathway: dimethylallyl diphosphate biosynthesis (isoprenoid biosynthesis) in Acetobacterium bakii.
